Pathway: Chlorocyclohexane and chlorobenzene degradation - Crocosphaera watsonii
KEGG pathway cwa00361
Organism: Crocosphaera watsonii (Prokaryotes > Bacteria > Cyanobacteriota > Crocosphaera)
Genes are placed on KEGG's reference pathway by orthology. The organism may not use every step.
Class: Metabolism > Xenobiotics biodegradation and metabolism

Reactions:
- 2,5-Dichloro-carboxymethylenebut-2-en-4-olide => 2,5-Dichloro-4-oxohex-2-enedioate. 2,5-Dichloro-carboxymethylenebut-2-en-4-olide + H2O <=> 2,5-Dichloro-4-oxohex-2-enedioate (R06835, EC 3.1.1.45). Catalysed by carboxymethylenebutenolidase: CwatDRAFT_1553.
- Chloroacetic acid => Glycolate. Chloroacetic acid + H2O <=> Glycolate + Hydrochloric acid (R05287, EC 3.8.1.3). Catalysed by haloacetate dehalogenase: CwatDRAFT_6418.
- cis-2-Chloro-4-carboxymethylenebut-2-en-1,4-olide => 2-Chloromaleylacetate. cis-2-Chloro-4-carboxymethylenebut-2-en-1,4-olide + H2O <=> 2-Chloromaleylacetate (R05511, EC 3.1.1.45). Catalysed by carboxymethylenebutenolidase: CwatDRAFT_1553.
- trans-4-Carboxymethylenebut-2-en-4-olide => 2-Maleylacetate. trans-4-Carboxymethylenebut-2-en-4-olide + H2O <=> 2-Maleylacetate (R06838, EC 3.1.1.45). Catalysed by carboxymethylenebutenolidase: CwatDRAFT_1553.
- cis-4-Carboxymethylenebut-2-en-4-olide => 2-Maleylacetate. cis-4-Carboxymethylenebut-2-en-4-olide + H2O <=> 2-Maleylacetate (R03893, EC 3.1.1.45). Catalysed by carboxymethylenebutenolidase: CwatDRAFT_1553.
- Protoanemonin => cis-Acetylacrylate. Protoanemonin + H2O <=> cis-Acetylacrylate (R05510, EC 3.1.1.45). Catalysed by carboxymethylenebutenolidase: CwatDRAFT_1553.
- 2,3,5-Trichlorodienelactone => 2,3,5-Trichloromaleylacetate. 2,3,5-Trichlorodienelactone + H2O <=> 2,3,5-Trichloromaleylacetate (R09136, EC 3.1.1.45). Catalysed by carboxymethylenebutenolidase: CwatDRAFT_1553.
